AGORA2 Enterococcus faecalis ERR2230117: Transport, extracellular (part 1 of 2)
Organism: Enterococcus faecalis ERR2230117
157 reactions and 159 genes.

1. 1,5-Diaminopentane (cadaverine) export
   1,5-Diaminopentane [cytosol] -> 1,5-Diaminopentane [extracellular space]

2. 2-Oxobutanoate transport via proton symport, reversible
   2-Oxobutanoate [extracellular space] + proton [extracellular space] <-> 2-Oxobutanoate [cytosol] + proton [cytosol]

3. 4-aminobenzoic acid transport via proton symport
   4-Aminobenzoate [extracellular space] + proton [extracellular space] -> 4-Aminobenzoate [cytosol] + proton [cytosol]

4. Acetaldehyde Reversible Transport
   Acetaldehyde [extracellular space] <-> Acetaldehyde [cytosol]
   MetaNetX MNXR95212

5. N-acetylglucosamine transport via proton symport irreversible
   N-acetyl-D-glucosamine [extracellular space] + proton [extracellular space] -> N-acetyl-D-glucosamine [cytosol] + proton [cytosol]

6. N-Acetyl-D-glucosamine transport via PEP:Pyr PTS, EC 2.7.1.69
   N-acetyl-D-glucosamine [extracellular space] + Phosphoenolpyruvate [cytosol] -> N-acetyl-D-glucosamine 6-phosphate(2-) [cytosol] + Pyruvate [cytosol]
   Genes: unknown gene and ERR2230117.contigs.RAST.CDS.2131 and ERR2230117.contigs.RAST.CDS.2131 and ERR2230117.contigs.RAST.CDS.965
   MetaNetX MNXR81468

7. Transport of Pyruvate Reversible via Proton Symport
   proton [extracellular space] + Pyruvate [extracellular space] <-> proton [cytosol] + Pyruvate [cytosol]

8. R acetoin diffusion
   (R)-Acetoin [extracellular space] <-> (R)-Acetoin [cytosol]

9. acetate transporter
   Acetate [extracellular space] <-> Acetate [cytosol]

10. adenine transport in via proton symport
   Adenine [extracellular space] + proton [extracellular space] -> Adenine [cytosol] + proton [cytosol]

11. Adenosine Transport Cnt3
   Adenosine [extracellular space] + proton [extracellular space] <-> Adenosine [cytosol] + proton [cytosol]
   MetaNetX MNXR491

12. Adenosylcobalamin transport via ABC system
   Adenosylcobalamin [extracellular space] + ATP [cytosol] + Water [cytosol] -> Adenosylcobalamin [cytosol] + ADP [cytosol] + proton [cytosol] + hydrogenphosphate [cytosol]
   Genes: ERR2230117.contigs.RAST.CDS.2011 and ERR2230117.contigs.RAST.CDS.2012 and ERR2230117.contigs.RAST.CDS.2010
   MetaNetX MNXR79875

13. L-alanyl-L-aspartate transport via ABC system
   L-alanyl-L-aspartate [extracellular space] + ATP [cytosol] + Water [cytosol] -> ADP [cytosol] + L-alanyl-L-aspartate [cytosol] + proton [cytosol] + hydrogenphosphate [cytosol]
   Genes: (ERR2230117.contigs.RAST.CDS.1493 or ERR2230117.contigs.RAST.CDS.136) or (ERR2230117.contigs.RAST.CDS.1491 or ERR2230117.contigs.RAST.CDS.138) or (ERR2230117.contigs.RAST.CDS.135 or ERR2230117.contigs.RAST.CDS.1492) or (ERR2230117.contigs.RAST.CDS.1864 or ERR2230117.contigs.RAST.CDS.601 or ERR2230117.contigs.RAST.CDS.19 or ERR2230117.contigs.RAST.CDS.20 or ERR2230117.contigs.RAST.CDS.2524 or ERR2230117.contigs.RAST.CDS.91 or ERR2230117.contigs.RAST.CDS.430 or ERR2230117.contigs.RAST.CDS.90 or ERR2230117.contigs.RAST.CDS.1488 or ERR2230117.contigs.RAST.CDS.156 or ERR2230117.contigs.RAST.CDS.1797 or ERR2230117.contigs.RAST.CDS.139 or ERR2230117.contigs.RAST.CDS.2133)
   MetaNetX MNXR66728

14. L-alanyl-L-glutamine transport via ABC system
   L-alanyl-L-glutamine [extracellular space] + ATP [cytosol] + Water [cytosol] -> ADP [cytosol] + L-alanyl-L-glutamine [cytosol] + proton [cytosol] + hydrogenphosphate [cytosol]
   Genes: (ERR2230117.contigs.RAST.CDS.136 or ERR2230117.contigs.RAST.CDS.1493) or (ERR2230117.contigs.RAST.CDS.1491 or ERR2230117.contigs.RAST.CDS.138) or (ERR2230117.contigs.RAST.CDS.135 or ERR2230117.contigs.RAST.CDS.1492) or (ERR2230117.contigs.RAST.CDS.430 or ERR2230117.contigs.RAST.CDS.2524 or ERR2230117.contigs.RAST.CDS.91 or ERR2230117.contigs.RAST.CDS.1864 or ERR2230117.contigs.RAST.CDS.19 or ERR2230117.contigs.RAST.CDS.601 or ERR2230117.contigs.RAST.CDS.20 or ERR2230117.contigs.RAST.CDS.139 or ERR2230117.contigs.RAST.CDS.1797 or ERR2230117.contigs.RAST.CDS.2133 or ERR2230117.contigs.RAST.CDS.156 or ERR2230117.contigs.RAST.CDS.1488 or ERR2230117.contigs.RAST.CDS.90)
   MetaNetX MNXR66733

15. L-alanyl-L-glutamate transport via ABC system
   L-alanyl-L-glutamate [extracellular space] + ATP [cytosol] + Water [cytosol] -> ADP [cytosol] + L-alanyl-L-glutamate [cytosol] + proton [cytosol] + hydrogenphosphate [cytosol]
   Genes: (ERR2230117.contigs.RAST.CDS.136 or ERR2230117.contigs.RAST.CDS.1493) or (ERR2230117.contigs.RAST.CDS.138 or ERR2230117.contigs.RAST.CDS.1491) or (ERR2230117.contigs.RAST.CDS.135 or ERR2230117.contigs.RAST.CDS.1492) or (ERR2230117.contigs.RAST.CDS.156 or ERR2230117.contigs.RAST.CDS.1488 or ERR2230117.contigs.RAST.CDS.90 or ERR2230117.contigs.RAST.CDS.1797 or ERR2230117.contigs.RAST.CDS.139 or ERR2230117.contigs.RAST.CDS.2133 or ERR2230117.contigs.RAST.CDS.19 or ERR2230117.contigs.RAST.CDS.1864 or ERR2230117.contigs.RAST.CDS.601 or ERR2230117.contigs.RAST.CDS.20 or ERR2230117.contigs.RAST.CDS.430 or ERR2230117.contigs.RAST.CDS.2524 or ERR2230117.contigs.RAST.CDS.91)
   MetaNetX MNXR27782

16. L-alanylglycine transport via ABC system
   L-alanylglycine [extracellular space] + ATP [cytosol] + Water [cytosol] -> ADP [cytosol] + L-alanylglycine [cytosol] + proton [cytosol] + hydrogenphosphate [cytosol]
   Genes: (ERR2230117.contigs.RAST.CDS.136 or ERR2230117.contigs.RAST.CDS.1493) or (ERR2230117.contigs.RAST.CDS.138 or ERR2230117.contigs.RAST.CDS.1491) or (ERR2230117.contigs.RAST.CDS.135 or ERR2230117.contigs.RAST.CDS.1492) or (ERR2230117.contigs.RAST.CDS.1797 or ERR2230117.contigs.RAST.CDS.139 or ERR2230117.contigs.RAST.CDS.2133 or ERR2230117.contigs.RAST.CDS.156 or ERR2230117.contigs.RAST.CDS.1488 or ERR2230117.contigs.RAST.CDS.90 or ERR2230117.contigs.RAST.CDS.430 or ERR2230117.contigs.RAST.CDS.2524 or ERR2230117.contigs.RAST.CDS.91 or ERR2230117.contigs.RAST.CDS.19 or ERR2230117.contigs.RAST.CDS.1864 or ERR2230117.contigs.RAST.CDS.601 or ERR2230117.contigs.RAST.CDS.20)
   MetaNetX MNXR66734

17. L-alanyl-L-histidine transport via ABC system
   L-alanyl-L-histidine [extracellular space] + ATP [cytosol] + Water [cytosol] -> ADP [cytosol] + L-alanyl-L-histidine [cytosol] + proton [cytosol] + hydrogenphosphate [cytosol]
   Genes: (ERR2230117.contigs.RAST.CDS.136 or ERR2230117.contigs.RAST.CDS.1493) or (ERR2230117.contigs.RAST.CDS.138 or ERR2230117.contigs.RAST.CDS.1491) or (ERR2230117.contigs.RAST.CDS.135 or ERR2230117.contigs.RAST.CDS.1492) or (ERR2230117.contigs.RAST.CDS.156 or ERR2230117.contigs.RAST.CDS.90 or ERR2230117.contigs.RAST.CDS.1488 or ERR2230117.contigs.RAST.CDS.1797 or ERR2230117.contigs.RAST.CDS.139 or ERR2230117.contigs.RAST.CDS.2133 or ERR2230117.contigs.RAST.CDS.601 or ERR2230117.contigs.RAST.CDS.1864 or ERR2230117.contigs.RAST.CDS.19 or ERR2230117.contigs.RAST.CDS.20 or ERR2230117.contigs.RAST.CDS.430 or ERR2230117.contigs.RAST.CDS.91 or ERR2230117.contigs.RAST.CDS.2524)
   MetaNetX MNXR66735

18. L-alanyl-L-leucine transport via ABC system
   L-alanyl-L-leucine [extracellular space] + ATP [cytosol] + Water [cytosol] -> ADP [cytosol] + L-alanyl-L-leucine [cytosol] + proton [cytosol] + hydrogenphosphate [cytosol]
   Genes: (ERR2230117.contigs.RAST.CDS.136 or ERR2230117.contigs.RAST.CDS.1493) or (ERR2230117.contigs.RAST.CDS.1491 or ERR2230117.contigs.RAST.CDS.138) or (ERR2230117.contigs.RAST.CDS.135 or ERR2230117.contigs.RAST.CDS.1492) or (ERR2230117.contigs.RAST.CDS.139 or ERR2230117.contigs.RAST.CDS.1797 or ERR2230117.contigs.RAST.CDS.2133 or ERR2230117.contigs.RAST.CDS.90 or ERR2230117.contigs.RAST.CDS.1488 or ERR2230117.contigs.RAST.CDS.156 or ERR2230117.contigs.RAST.CDS.2524 or ERR2230117.contigs.RAST.CDS.91 or ERR2230117.contigs.RAST.CDS.430 or ERR2230117.contigs.RAST.CDS.19 or ERR2230117.contigs.RAST.CDS.1864 or ERR2230117.contigs.RAST.CDS.601 or ERR2230117.contigs.RAST.CDS.20)
   MetaNetX MNXR66736

19. L-alanyl-L-threonine transport via ABC system
   L-alanyl-L-threonine [extracellular space] + ATP [cytosol] + Water [cytosol] -> ADP [cytosol] + L-alanyl-L-threonine [cytosol] + proton [cytosol] + hydrogenphosphate [cytosol]
   Genes: (ERR2230117.contigs.RAST.CDS.136 or ERR2230117.contigs.RAST.CDS.1493) or (ERR2230117.contigs.RAST.CDS.138 or ERR2230117.contigs.RAST.CDS.1491) or (ERR2230117.contigs.RAST.CDS.135 or ERR2230117.contigs.RAST.CDS.1492) or (ERR2230117.contigs.RAST.CDS.2524 or ERR2230117.contigs.RAST.CDS.91 or ERR2230117.contigs.RAST.CDS.430 or ERR2230117.contigs.RAST.CDS.20 or ERR2230117.contigs.RAST.CDS.1864 or ERR2230117.contigs.RAST.CDS.19 or ERR2230117.contigs.RAST.CDS.601 or ERR2230117.contigs.RAST.CDS.2133 or ERR2230117.contigs.RAST.CDS.139 or ERR2230117.contigs.RAST.CDS.1797 or ERR2230117.contigs.RAST.CDS.1488 or ERR2230117.contigs.RAST.CDS.90 or ERR2230117.contigs.RAST.CDS.156)
   MetaNetX MNXR79909

20. L-Alanine Reversible Transport via Proton Symport
   L-alanine [extracellular space] + proton [extracellular space] <-> L-alanine [cytosol] + proton [cytosol]
   MetaNetX MNXR95704

21. Allatoin transport in via proton symport
   Allantoin [extracellular space] + proton [extracellular space] <-> Allantoin [cytosol] + proton [cytosol]
   Genes: ERR2230117.contigs.RAST.CDS.111 or ERR2230117.contigs.RAST.CDS.173
   MetaNetX MNXR81660

22. arbutin transport via PEP:Pyr PTS
   Arbutin [extracellular space] + Phosphoenolpyruvate [cytosol] -> Arbutin 6-phosphate [cytosol] + Pyruvate [cytosol]
   Genes: unknown gene and (ERR2230117.contigs.RAST.CDS.1664 or ERR2230117.contigs.RAST.CDS.2041 or ERR2230117.contigs.RAST.CDS.1366) and (ERR2230117.contigs.RAST.CDS.1366 or ERR2230117.contigs.RAST.CDS.2041 or ERR2230117.contigs.RAST.CDS.1664) and (ERR2230117.contigs.RAST.CDS.1366 or ERR2230117.contigs.RAST.CDS.2041 or ERR2230117.contigs.RAST.CDS.1664) and ERR2230117.contigs.RAST.CDS.965
   MetaNetX MNXR27756

23. L-arabinose transport via ABC system, EC 3.6.3.17
   L-arabinose [extracellular space] + ATP [cytosol] + Water [cytosol] -> ADP [cytosol] + L-arabinose [cytosol] + proton [cytosol] + hydrogenphosphate [cytosol]
   Genes: (ERR2230117.contigs.RAST.CDS.2375 and ERR2230117.contigs.RAST.CDS.2377 and ERR2230117.contigs.RAST.CDS.2376) or ERR2230117.contigs.RAST.CDS.643
   MetaNetX MNXR774

24. L arginine transport in via proton symport
   L-arginine [extracellular space] + proton [extracellular space] -> L-arginine [cytosol] + proton [cytosol]
   MetaNetX MNXR786

25. Y+Lat2 Utilized Transport
   L-arginine [extracellular space] + Ornithine [cytosol] <-> L-arginine [cytosol] + Ornithine [extracellular space]
   Genes: ERR2230117.contigs.RAST.CDS.648 or ERR2230117.contigs.RAST.CDS.1859
   MetaNetX MNXR30738

26. arsenobetaine transport in via ABC system
   Arsenobetaine [extracellular space] + ATP [cytosol] + Water [cytosol] -> ADP [cytosol] + Arsenobetaine [cytosol] + proton [cytosol] + hydrogenphosphate [cytosol]
   Genes: ERR2230117.contigs.RAST.CDS.1700 and ERR2230117.contigs.RAST.CDS.1701 and ERR2230117.contigs.RAST.CDS.1701
   MetaNetX MNXR79898

27. L-asparagine reversible transport via proton symport
   L-asparagine [extracellular space] + proton [extracellular space] <-> L-asparagine [cytosol] + proton [cytosol]
   MetaNetX MNXR849

28. L-aspartate reversible transport via proton symport
   L-aspartate [extracellular space] + proton [extracellular space] <-> L-aspartate [cytosol] + proton [cytosol]
   MetaNetX MNXR873

29. Biotin transport via ABC system
   ATP [cytosol] + Biotin [extracellular space] + Water [cytosol] -> ADP [cytosol] + Biotin [cytosol] + proton [cytosol] + hydrogenphosphate [cytosol]
   Genes: ERR2230117.contigs.RAST.CDS.2553
   MetaNetX MNXR27598

30. Calcium transport via proton antiport, irreversible
   calcium(2+) [extracellular space] + proton [cytosol] -> calcium(2+) [cytosol] + proton [extracellular space]
   MetaNetX MNXR1036

31. Cob(1)alamin transport via ABC system, EC 3.6.3.33
   ATP [cytosol] + Cob(I)alamin [extracellular space] + Water [cytosol] -> ADP [cytosol] + Cob(I)alamin [cytosol] + proton [cytosol] + hydrogenphosphate [cytosol]
   Genes: ERR2230117.contigs.RAST.CDS.2011 and ERR2230117.contigs.RAST.CDS.2010 and unknown gene and ERR2230117.contigs.RAST.CDS.2012
   MetaNetX MNXR81871

32. Cob(II)alamin transport via ABC system
   ATP [cytosol] + Cob(II)alamin [extracellular space] + Water [cytosol] -> ADP [cytosol] + Cob(II)alamin [cytosol] + proton [cytosol] + hydrogenphosphate [cytosol]
   Genes: ERR2230117.contigs.RAST.CDS.2011 and ERR2230117.contigs.RAST.CDS.2010 and ERR2230117.contigs.RAST.CDS.2012
   MetaNetX MNXR79901

33. cadmium transport out via ABC system, EC 3.6.3.3, 3.6.3.46
   ATP [cytosol] + Cadmium [cytosol] + Water [cytosol] -> ADP [cytosol] + Cadmium [extracellular space] + proton [cytosol] + hydrogenphosphate [cytosol]
   Genes: ERR2230117.contigs.RAST.CDS.1339 or ERR2230117.contigs.RAST.CDS.1686 or ERR2230117.contigs.RAST.CDS.1457 or ERR2230117.contigs.RAST.CDS.2173 or ERR2230117.contigs.RAST.CDS.476
   MetaNetX MNXR19981

34. cellobiose transport via PEPPyr PTS
   cellobiose [extracellular space] + Phosphoenolpyruvate [cytosol] -> 6-Phospho-beta-D-glucosyl-(1,4)-D-glucose [cytosol] + Pyruvate [cytosol]
   Genes: ((ERR2230117.contigs.RAST.CDS.1345 or ERR2230117.contigs.RAST.CDS.2692 or ERR2230117.contigs.RAST.CDS.720 or ERR2230117.contigs.RAST.CDS.405 or ERR2230117.contigs.RAST.CDS.726 or ERR2230117.contigs.RAST.CDS.2112) and ERR2230117.contigs.RAST.CDS.725) or (ERR2230117.contigs.RAST.CDS.2691 or ERR2230117.contigs.RAST.CDS.724 or ERR2230117.contigs.RAST.CDS.1885 or ERR2230117.contigs.RAST.CDS.719)
   MetaNetX MNXR66727

35. L-cysteinylglycine transport via ABC system
   ATP [cytosol] + L-cysteinylglycine [extracellular space] + Water [cytosol] -> ADP [cytosol] + L-cysteinylglycine [cytosol] + proton [cytosol] + hydrogenphosphate [cytosol]
   Genes: (ERR2230117.contigs.RAST.CDS.136 or ERR2230117.contigs.RAST.CDS.1493) or (ERR2230117.contigs.RAST.CDS.138 or ERR2230117.contigs.RAST.CDS.1491) or (ERR2230117.contigs.RAST.CDS.1492 or ERR2230117.contigs.RAST.CDS.135) or (ERR2230117.contigs.RAST.CDS.430 or ERR2230117.contigs.RAST.CDS.2524 or ERR2230117.contigs.RAST.CDS.91 or ERR2230117.contigs.RAST.CDS.20 or ERR2230117.contigs.RAST.CDS.1864 or ERR2230117.contigs.RAST.CDS.601 or ERR2230117.contigs.RAST.CDS.19 or ERR2230117.contigs.RAST.CDS.2133 or ERR2230117.contigs.RAST.CDS.1797 or ERR2230117.contigs.RAST.CDS.139 or ERR2230117.contigs.RAST.CDS.156 or ERR2230117.contigs.RAST.CDS.90 or ERR2230117.contigs.RAST.CDS.1488)
   MetaNetX MNXR1130

36. choline transport via ABC system
   ATP [cytosol] + Choline [extracellular space] + Water [cytosol] -> ADP [cytosol] + Choline [cytosol] + proton [cytosol] + hydrogenphosphate [cytosol]
   Genes: ERR2230117.contigs.RAST.CDS.1448 and ERR2230117.contigs.RAST.CDS.1446 and ERR2230117.contigs.RAST.CDS.1449 and ERR2230117.contigs.RAST.CDS.1447
   MetaNetX MNXR1145

37. Choline ABC transport
   ATP [cytosol] + Choline sulfate [extracellular space] + Water [cytosol] -> ADP [cytosol] + Choline sulfate [cytosol] + proton [cytosol] + hydrogenphosphate [cytosol]
   Genes: ERR2230117.contigs.RAST.CDS.1446 and ERR2230117.contigs.RAST.CDS.1448 and ERR2230117.contigs.RAST.CDS.1447 and ERR2230117.contigs.RAST.CDS.1449
   MetaNetX MNXR1157

38. citrate transport in via proton symport
   Citrate [extracellular space] + proton [extracellular space] -> Citrate [cytosol] + proton [cytosol]

39. CO2 Transporter via Diffusion
   Carbon dioxide [extracellular space] <-> Carbon dioxide [cytosol]
   MetaNetX MNXR96810

40. cobalt transport in/out via permease (no H+)
   Co2+ [cytosol] <-> Co2+ [extracellular space]
   Genes: ERR2230117.contigs.RAST.CDS.694
   MetaNetX MNXR82021

41. L-carnitine transport via ABC system
   ATP [cytosol] + L-Carnitine [extracellular space] + Water [cytosol] -> ADP [cytosol] + L-Carnitine [cytosol] + proton [cytosol] + hydrogenphosphate [cytosol]
   Genes: ERR2230117.contigs.RAST.CDS.1446 and ERR2230117.contigs.RAST.CDS.1448 and ERR2230117.contigs.RAST.CDS.1447 and ERR2230117.contigs.RAST.CDS.1449
   MetaNetX MNXR93923

42. cytosine transport in via proton symport
   cytosine [extracellular space] + proton [extracellular space] -> cytosine [cytosol] + proton [cytosol]
   Genes: ERR2230117.contigs.RAST.CDS.111

43. Crotono-betaine ABC transport
   ATP [cytosol] + crotonobetaine [extracellular space] + Water [cytosol] -> ADP [cytosol] + crotonobetaine [cytosol] + proton [cytosol] + hydrogenphosphate [cytosol]
   Genes: ERR2230117.contigs.RAST.CDS.1701 and ERR2230117.contigs.RAST.CDS.1700 and ERR2230117.contigs.RAST.CDS.1701
   MetaNetX MNXR1315

44. L-cysteine reversible transport via proton symport
   L-cysteine [extracellular space] + proton [extracellular space] <-> L-cysteine [cytosol] + proton [cytosol]

45. M-diaminopimelic acid ABC transport
   meso-2,6-Diaminoheptanedioate [extracellular space] + ATP [cytosol] + Water [cytosol] -> meso-2,6-Diaminoheptanedioate [cytosol] + ADP [cytosol] + proton [cytosol] + hydrogenphosphate [cytosol]
   MetaNetX MNXR1433

46. Deoxyribose transport via ABC system
   ATP [cytosol] + 2-deoxy-D-ribose [extracellular space] + Water [cytosol] -> ADP [cytosol] + 2-deoxy-D-ribose [cytosol] + proton [cytosol] + hydrogenphosphate [cytosol]
   Genes: unknown gene and ERR2230117.contigs.RAST.CDS.1843 and unknown genes
   MetaNetX MNXR53371

47. Ethanolamine transport in via proton symport
   Ethanolamine [extracellular space] + proton [extracellular space] -> Ethanolamine [cytosol] + proton [cytosol]
   Genes: ERR2230117.contigs.RAST.CDS.2030
   MetaNetX MNXR1925

48. ethanol reversible transport via proton symport
   Ethanol [extracellular space] + proton [extracellular space] <-> Ethanol [cytosol] + proton [cytosol]

49. iron (II) transport via ABC system
   ATP [cytosol] + Fe2+ [extracellular space] + Water [cytosol] -> ADP [cytosol] + Fe2+ [cytosol] + proton [cytosol] + hydrogenphosphate [cytosol]
   Genes: ERR2230117.contigs.RAST.CDS.1221
   MetaNetX MNXR2211

50. iron (III) transport via ABC system, EC 3.6.3.30
   ATP [cytosol] + Fe3+ [extracellular space] + Water [cytosol] -> ADP [cytosol] + Fe3+ [cytosol] + proton [cytosol] + hydrogenphosphate [cytosol]
   MetaNetX MNXR2227

51. Ferrichrome transport via ABC module
   ATP [cytosol] + Ferrichrome [extracellular space] + Water [cytosol] -> ADP [cytosol] + Ferrichrome [cytosol] + proton [cytosol] + hydrogenphosphate [cytosol]
   Genes: (ERR2230117.contigs.RAST.CDS.153 and ERR2230117.contigs.RAST.CDS.154 and (ERR2230117.contigs.RAST.CDS.152 or ERR2230117.contigs.RAST.CDS.151)) or unknown genes and ERR2230117.contigs.RAST.CDS.221)
   MetaNetX MNXR2233

52. Folate secretion
   Folate [cytosol] -> Folate [extracellular space]

53. formate transport in via proton symport
   Formate [extracellular space] + proton [extracellular space] <-> Formate [cytosol] + proton [cytosol]
   Genes: ERR2230117.contigs.RAST.CDS.2551 or ERR2230117.contigs.RAST.CDS.1418
   MetaNetX MNXR2278

54. D-fructose transport via PEP:Pyr PTS
   D-Fructose [extracellular space] + Phosphoenolpyruvate [cytosol] -> D-Fructose 1-phosphate [cytosol] + Pyruvate [cytosol]
   Genes: (ERR2230117.contigs.RAST.CDS.2125 or ERR2230117.contigs.RAST.CDS.2126 or ERR2230117.contigs.RAST.CDS.971 or ERR2230117.contigs.RAST.CDS.2127) and unknown gene and ERR2230117.contigs.RAST.CDS.965 and (ERR2230117.contigs.RAST.CDS.2125 or ERR2230117.contigs.RAST.CDS.2127 or ERR2230117.contigs.RAST.CDS.971) and (ERR2230117.contigs.RAST.CDS.2127 or ERR2230117.contigs.RAST.CDS.971 or ERR2230117.contigs.RAST.CDS.2125)
   MetaNetX MNXR82881

55. Transport of D-Fructose via Uniport
   D-Fructose [extracellular space] <-> D-Fructose [cytosol]
   MetaNetX MNXR99663

56. Galactitol transport via PEP:Pyr PTS
   galactitol [extracellular space] + Phosphoenolpyruvate [cytosol] -> Galactitol 1-phosphate [cytosol] + Pyruvate [cytosol]
   Genes: unknown genes and ERR2230117.contigs.RAST.CDS.965 and unknown gene
   MetaNetX MNXR2532

57. D-galactose transport via ABC system, EC 3.6.3.17
   ATP [cytosol] + D-Galactose [extracellular space] + Water [cytosol] -> ADP [cytosol] + D-Galactose [cytosol] + proton [cytosol] + hydrogenphosphate [cytosol]
   MetaNetX MNXR50923

58. D-glucosamine transport via PEP:Pyr PTS
   D-Glucosamine [extracellular space] + Phosphoenolpyruvate [cytosol] -> D-Glucosamine 6-phosphate [cytosol] + Pyruvate [cytosol]
   Genes: ERR2230117.contigs.RAST.CDS.965 and unknown gene
   MetaNetX MNXR2545

59. gbbtn[c] ABC transport
   ATP [cytosol] + gamma-butyrobetaine [extracellular space] + Water [cytosol] -> ADP [cytosol] + gamma-butyrobetaine [cytosol] + proton [cytosol] + hydrogenphosphate [cytosol]
   Genes: ERR2230117.contigs.RAST.CDS.1700 and ERR2230117.contigs.RAST.CDS.1701 and ERR2230117.contigs.RAST.CDS.1701
   MetaNetX MNXR93926

60. D-gluconate transport via proton symport, reversible
   D-gluconate [extracellular space] + proton [extracellular space] <-> D-gluconate [cytosol] + proton [cytosol]
   MetaNetX MNXR2667

61. D-glucose transport via ABC system, EC 3.6.3.17
   ATP [cytosol] + D-glucose [extracellular space] + Water [cytosol] -> ADP [cytosol] + D-glucose [cytosol] + proton [cytosol] + hydrogenphosphate [cytosol]
   Genes: (ERR2230117.contigs.RAST.CDS.2376 and ERR2230117.contigs.RAST.CDS.2375 and ERR2230117.contigs.RAST.CDS.2377) or ERR2230117.contigs.RAST.CDS.643
   MetaNetX MNXR93922

62. D-glucose transport via PEP:Pyr PTS
   D-glucose [extracellular space] + Phosphoenolpyruvate [cytosol] -> D-Glucose 6-phosphate [cytosol] + Pyruvate [cytosol]
   Genes: unknown genes and ERR2230117.contigs.RAST.CDS.1558) or unknown genes and ERR2230117.contigs.RAST.CDS.965 and ERR2230117.contigs.RAST.CDS.1558) or ((ERR2230117.contigs.RAST.CDS.570 or ERR2230117.contigs.RAST.CDS.662) and (ERR2230117.contigs.RAST.CDS.570 or ERR2230117.contigs.RAST.CDS.662))
   MetaNetX MNXR93928

63. L-glutamine transport via ABC system, EC 3.6.3.21
   ATP [cytosol] + L-glutamine [extracellular space] + Water [cytosol] -> ADP [cytosol] + L-glutamine [cytosol] + proton [cytosol] + hydrogenphosphate [cytosol]
   Genes: ERR2230117.contigs.RAST.CDS.1979 and unknown genes
   MetaNetX MNXR2704

64. L-glutamate transport via proton symport, reversible
   L-glutamate [extracellular space] + proton [extracellular space] <-> L-glutamate [cytosol] + proton [cytosol]
   Genes: ERR2230117.contigs.RAST.CDS.1306
   MetaNetX MNXR31615

65. Glycyl-L-asparagine transport via ABC system
   ATP [cytosol] + Glycyl-L-asparagine [extracellular space] + Water [cytosol] -> ADP [cytosol] + Glycyl-L-asparagine [cytosol] + proton [cytosol] + hydrogenphosphate [cytosol]
   Genes: (ERR2230117.contigs.RAST.CDS.136 or ERR2230117.contigs.RAST.CDS.1493) or (ERR2230117.contigs.RAST.CDS.1491 or ERR2230117.contigs.RAST.CDS.138) or (ERR2230117.contigs.RAST.CDS.135 or ERR2230117.contigs.RAST.CDS.1492) or (ERR2230117.contigs.RAST.CDS.2524 or ERR2230117.contigs.RAST.CDS.91 or ERR2230117.contigs.RAST.CDS.430 or ERR2230117.contigs.RAST.CDS.20 or ERR2230117.contigs.RAST.CDS.1864 or ERR2230117.contigs.RAST.CDS.601 or ERR2230117.contigs.RAST.CDS.19 or ERR2230117.contigs.RAST.CDS.2133 or ERR2230117.contigs.RAST.CDS.1797 or ERR2230117.contigs.RAST.CDS.139 or ERR2230117.contigs.RAST.CDS.90 or ERR2230117.contigs.RAST.CDS.1488 or ERR2230117.contigs.RAST.CDS.156)
   MetaNetX MNXR66738

66. Glycyl-L-aspartate transport via ABC system
   ATP [cytosol] + Glycyl-L-aspartate [extracellular space] + Water [cytosol] -> ADP [cytosol] + Glycyl-L-aspartate [cytosol] + proton [cytosol] + hydrogenphosphate [cytosol]
   Genes: (ERR2230117.contigs.RAST.CDS.1493 or ERR2230117.contigs.RAST.CDS.136) or (ERR2230117.contigs.RAST.CDS.1491 or ERR2230117.contigs.RAST.CDS.138) or (ERR2230117.contigs.RAST.CDS.135 or ERR2230117.contigs.RAST.CDS.1492) or (ERR2230117.contigs.RAST.CDS.20 or ERR2230117.contigs.RAST.CDS.19 or ERR2230117.contigs.RAST.CDS.1864 or ERR2230117.contigs.RAST.CDS.601 or ERR2230117.contigs.RAST.CDS.2524 or ERR2230117.contigs.RAST.CDS.91 or ERR2230117.contigs.RAST.CDS.430 or ERR2230117.contigs.RAST.CDS.1488 or ERR2230117.contigs.RAST.CDS.90 or ERR2230117.contigs.RAST.CDS.156 or ERR2230117.contigs.RAST.CDS.2133 or ERR2230117.contigs.RAST.CDS.139 or ERR2230117.contigs.RAST.CDS.1797)
   MetaNetX MNXR66732

67. Glycine betaine transport via ABC system
   ATP [cytosol] + glycine betaine [extracellular space] + Water [cytosol] -> ADP [cytosol] + glycine betaine [cytosol] + proton [cytosol] + hydrogenphosphate [cytosol]
   Genes: (ERR2230117.contigs.RAST.CDS.1701 and ERR2230117.contigs.RAST.CDS.1700 and ERR2230117.contigs.RAST.CDS.1701) or ERR2230117.contigs.RAST.CDS.929 or ERR2230117.contigs.RAST.CDS.930 or ERR2230117.contigs.RAST.CDS.1700
   MetaNetX MNXR2744

68. Gly-Cys ABC transporter
   ATP [cytosol] + Gly-Cys [extracellular space] + Water [cytosol] -> ADP [cytosol] + Gly-Cys [cytosol] + proton [cytosol] + hydrogenphosphate [cytosol]
   Genes: (ERR2230117.contigs.RAST.CDS.136 or ERR2230117.contigs.RAST.CDS.1493) or (ERR2230117.contigs.RAST.CDS.138 or ERR2230117.contigs.RAST.CDS.1491) or (ERR2230117.contigs.RAST.CDS.1492 or ERR2230117.contigs.RAST.CDS.135) or (ERR2230117.contigs.RAST.CDS.156 or ERR2230117.contigs.RAST.CDS.1488 or ERR2230117.contigs.RAST.CDS.90 or ERR2230117.contigs.RAST.CDS.2133 or ERR2230117.contigs.RAST.CDS.139 or ERR2230117.contigs.RAST.CDS.1797 or ERR2230117.contigs.RAST.CDS.20 or ERR2230117.contigs.RAST.CDS.1864 or ERR2230117.contigs.RAST.CDS.19 or ERR2230117.contigs.RAST.CDS.601 or ERR2230117.contigs.RAST.CDS.430 or ERR2230117.contigs.RAST.CDS.2524 or ERR2230117.contigs.RAST.CDS.91)
   MetaNetX MNXR29608

69. Glycerol Transport via Channel
   Glycerol [cytosol] <-> Glycerol [extracellular space]
   Genes: ERR2230117.contigs.RAST.CDS.784
   MetaNetX MNXR100343

70. Glycyl-L-glutamine transport via ABC system
   ATP [cytosol] + Glycyl-L-glutamine [extracellular space] + Water [cytosol] -> ADP [cytosol] + Glycyl-L-glutamine [cytosol] + proton [cytosol] + hydrogenphosphate [cytosol]
   Genes: (ERR2230117.contigs.RAST.CDS.136 or ERR2230117.contigs.RAST.CDS.1493) or (ERR2230117.contigs.RAST.CDS.1491 or ERR2230117.contigs.RAST.CDS.138) or (ERR2230117.contigs.RAST.CDS.1492 or ERR2230117.contigs.RAST.CDS.135) or (ERR2230117.contigs.RAST.CDS.20 or ERR2230117.contigs.RAST.CDS.1864 or ERR2230117.contigs.RAST.CDS.601 or ERR2230117.contigs.RAST.CDS.19 or ERR2230117.contigs.RAST.CDS.430 or ERR2230117.contigs.RAST.CDS.2524 or ERR2230117.contigs.RAST.CDS.91 or ERR2230117.contigs.RAST.CDS.156 or ERR2230117.contigs.RAST.CDS.1488 or ERR2230117.contigs.RAST.CDS.90 or ERR2230117.contigs.RAST.CDS.2133 or ERR2230117.contigs.RAST.CDS.1797 or ERR2230117.contigs.RAST.CDS.139)
   MetaNetX MNXR66739

71. Glycyl-L-glutamate transport via ABC system
   ATP [cytosol] + Glycyl-L-glutamate [extracellular space] + Water [cytosol] -> ADP [cytosol] + Glycyl-L-glutamate [cytosol] + proton [cytosol] + hydrogenphosphate [cytosol]
   Genes: (ERR2230117.contigs.RAST.CDS.1493 or ERR2230117.contigs.RAST.CDS.136) or (ERR2230117.contigs.RAST.CDS.138 or ERR2230117.contigs.RAST.CDS.1491) or (ERR2230117.contigs.RAST.CDS.135 or ERR2230117.contigs.RAST.CDS.1492) or (ERR2230117.contigs.RAST.CDS.19 or ERR2230117.contigs.RAST.CDS.1864 or ERR2230117.contigs.RAST.CDS.601 or ERR2230117.contigs.RAST.CDS.20 or ERR2230117.contigs.RAST.CDS.430 or ERR2230117.contigs.RAST.CDS.91 or ERR2230117.contigs.RAST.CDS.2524 or ERR2230117.contigs.RAST.CDS.156 or ERR2230117.contigs.RAST.CDS.1488 or ERR2230117.contigs.RAST.CDS.90 or ERR2230117.contigs.RAST.CDS.139 or ERR2230117.contigs.RAST.CDS.1797 or ERR2230117.contigs.RAST.CDS.2133)
   MetaNetX MNXR66729